Gut microbiome atlas model msp_1842: Nitrotoluene degradation
Organism: unclassified Bacteroides (metagenomic species pangenome msp_1842)
3 reactions.
The model file names no subsystems; reactions are grouped by the subsystem or pathway that their identifiers have in BiGG, VMH, KEGG or MetaCyc, so a group may be only a fragment of its pathway.

reaction | equation | compartment | EC | gene rule | PMID
rxn07804 | 2 NADPH + 2 H+ + Trinitrotoluene → H2O + 2 NADP + 4-Hydroxylamino-2,6-dinitrotoluene | cytosol | 1.-.-.- | - | -
rxn07807 | 2 NADH + 2 H+ + Trinitrotoluene → H2O + 2 NAD + 4-Hydroxylamino-2,6-dinitrotoluene | cytosol | 1.-.-.- | - | -
rxn07832 | 2 NADH + 2 H+ + Trinitrotoluene ⇌ H2O + 2 NAD + 2-Hydroxylamino-4,6-dinitrotoluene | cytosol | 1.-.-.- | - | -